# RNA processing > messenger ribonucleoparticle (mRNP) export > TREX/THO mRNP trafficking complex > THO subcomplex > component THOC2/Tho2

Organism: Tarenaya hassleriana
Source: MapMan bin assignment (PLAZA 5.0)

Genes assigned to this bin (2):
- THA.LOC104807876
- THA.LOC104825570

Identifier: 16.10.1.1.2
Parent bin: RNA processing > messenger ribonucleoparticle (mRNP) export > TREX/THO mRNP trafficking complex > THO subcomplex
